Histidine metabolism - Alicyclobacillus fastidiosus
KEGG pathway afas00340
Organism: Alicyclobacillus fastidiosus (Prokaryotes > Bacteria > Bacilli > Alicyclobacillus)
Derived from the reference map by orthology, which does not show that the pathway is active here.
Class: Metabolism > Amino acid metabolism

[Histidine biosynthesis, PRPP => histidine (module M00026, partly present)]
(1) 5-Phospho-alpha-D-ribose 1-diphosphate <=> 1-(5-Phospho-D-ribosyl)-ATP. 1-(5-Phospho-D-ribosyl)-ATP + Diphosphate <=> ATP + 5-Phospho-alpha-D-ribose 1-diphosphate (R01071, EC 2.4.2.17). Catalysed by ATP phosphoribosyltransferase: hisG (NZD89_21885).
(2) 1-(5-Phospho-D-ribosyl)-ATP => Phosphoribosyl-AMP. 1-(5-Phospho-D-ribosyl)-ATP + H2O <=> Phosphoribosyl-AMP + Diphosphate (R04035, EC 3.6.1.31). Catalysed by phosphoribosyl-AMP cyclohydrolase / phosphoribosyl-ATP pyrophosphohydrolase: hisIE (NZD89_21855).
(3) Phosphoribosyl-AMP => 5-(5-Phospho-D-ribosylaminoformimino)-1-(5-phosphoribosyl)-imidazole-4-carboxamide. Phosphoribosyl-AMP + H2O <=> 5-(5-Phospho-D-ribosylaminoformimino)-1-(5-phosphoribosyl)-imidazole-4-carboxamide (R04037, EC 3.5.4.19). Catalysed by phosphoribosyl-AMP cyclohydrolase / phosphoribosyl-ATP pyrophosphohydrolase: hisIE.
(4) 5-(5-Phospho-D-ribosylaminoformimino)-1-(5-phosphoribosyl)-imidazole-4-carboxamide <=> N-(5'-Phospho-D-1'-ribulosylformimino)-5-amino-1-(5''-phospho-D-ribosyl)-4-imidazolecarboxamide (R04640, EC 5.3.1.16). Catalysed by phosphoribosylformimino-5-aminoimidazole carboxamide ribotide isomerase: hisA (NZD89_21865).
(5) N-(5'-Phospho-D-1'-ribulosylformimino)-5-amino-1-(5''-phospho-D-ribosyl)-4-imidazolecarboxamide => D-erythro-1-(Imidazol-4-yl)glycerol 3-phosphate. N-(5'-Phospho-D-1'-ribulosylformimino)-5-amino-1-(5''-phospho-D-ribosyl)-4-imidazolecarboxamide + L-Glutamine <=> D-erythro-1-(Imidazol-4-yl)glycerol 3-phosphate + 1-(5'-Phosphoribosyl)-5-amino-4-imidazolecarboxamide + L-Glutamate (R04558, EC 4.3.2.10). Catalysed by imidazole glycerol-phosphate synthase subunit HisF: hisF (NZD89_21860); imidazole glycerol-phosphate synthase subunit HisH: hisH (NZD89_21870).
(6) D-erythro-1-(Imidazol-4-yl)glycerol 3-phosphate => 3-(Imidazol-4-yl)-2-oxopropyl phosphate. D-erythro-1-(Imidazol-4-yl)glycerol 3-phosphate <=> 3-(Imidazol-4-yl)-2-oxopropyl phosphate + H2O (R03457, EC 4.2.1.19). Catalysed by imidazoleglycerol-phosphate dehydratase: hisB (NZD89_21875).
(7) 3-(Imidazol-4-yl)-2-oxopropyl phosphate <=> L-Histidinol phosphate. L-Histidinol phosphate + 2-Oxoglutarate <=> 3-(Imidazol-4-yl)-2-oxopropyl phosphate + L-Glutamate (R03243, EC 2.6.1.9). Catalysed by histidinol-phosphate aminotransferase: hisC (NZD89_12985), hisC (NZD89_14900).
(8) L-Histidinol phosphate => L-Histidinol. Reaction R03013. No gene is listed for this step.
(9) L-Histidinol => L-Histidinal. L-Histidinol + NAD+ <=> L-Histidinal + NADH + H+ (R03012, EC 1.1.1.23). Catalysed by histidinol dehydrogenase: hisD (NZD89_21880).
(10) L-Histidinal => L-Histidine. L-Histidinal + H2O + NAD+ <=> L-Histidine + NADH + H+ (R01163, EC 1.1.1.23). Catalysed by histidinol dehydrogenase: hisD.

[Histidine degradation, histidine => N-formiminoglutamate => glutamate (module M00045, partly present)]
(1) L-Histidine => Urocanate. L-Histidine <=> Urocanate + Ammonia (R01168, EC 4.3.1.3). Catalysed by histidine ammonia-lyase: hutH (NZD89_14895).
(2) Urocanate => 4-Imidazolone-5-propanoate. 4-Imidazolone-5-propanoate <=> Urocanate + H2O (R02914, EC 4.2.1.49). Catalysed by urocanate hydratase: hutU (NZD89_14975).
(3) 4-Imidazolone-5-propanoate => N-Formimino-L-glutamate. 4-Imidazolone-5-propanoate + H2O <=> N-Formimino-L-glutamate (R02288, EC 3.5.2.7). Catalysed by imidazolonepropionase: hutI (NZD89_14980).
(4) N-Formimino-L-glutamate => N-Formyl-L-glutamate. Reaction R02286. No gene is listed for this step.
(5) N-Formyl-L-glutamate => L-Glutamate. Reaction R00525. No gene is listed for this step.

[Further reactions]
- Imidazole-4-acetaldehyde => Imidazole-4-acetate. Imidazole-4-acetaldehyde + NAD+ + H2O <=> Imidazole-4-acetate + NADH + H+ (R04065, EC 1.2.1.3). Catalysed by aldehyde dehydrogenase (NAD+): NZD89_04505, NZD89_12290.
